Organism: Morella rubra. Proteins placed by automatic annotation (unreviewed entries).

Sub-pathway: 5-amino-1-(5-phospho-D-ribosyl)imidazole-4-carboxamide from 5-amino-1-(5-phospho-D-ribosyl)imidazole-4-carboxylate
Step 2 of 2: adenylosuccinate lyase (EC 4.3.2.2). Genes: CJ030_MR3G014808 (A0A6A1VXT2)
  N(6)-(1,2-dicarboxyethyl)-AMP = fumarate + AMP [RHEA:16853]
  (2S)-2-[5-amino-1-(5-phospho-beta-D-ribosyl)imidazole-4-carboxamido]succinate = 5-amino-1-(5-phospho-beta-D-ribosyl)imidazole-4-carboxamide + fumarate [RHEA:23920]

Sub-pathway: IMP from 5-formamido-1-(5-phospho-D-ribosyl)imidazole-4-carboxamide
Step 1 of 1: IMP cyclohydrolase (EC 3.5.4.10); phosphoribosylaminoimidazolecarboxamide formyltransferase (EC 2.1.2.3). Genes: CJ030_MR1G017576 (A0A6A1WVQ3)
  IMP + H2O = 5-formamido-1-(5-phospho-D-ribosyl)imidazole-4-carboxamide [RHEA:18445]
  (6R)-10-formyltetrahydrofolate + 5-amino-1-(5-phospho-beta-D-ribosyl)imidazole-4-carboxamide = 5-formamido-1-(5-phospho-D-ribosyl)imidazole-4-carboxamide + (6S)-5,6,7,8-tetrahydrofolate [RHEA:22192]

Sub-pathway: N(1)-(5-phospho-D-ribosyl)glycinamide from 5-phospho-alpha-D-ribose 1-diphosphate
Step 1 of 2: amidophosphoribosyltransferase (EC 2.4.2.14). Genes: CJ030_MR7G012496 (A0A6A1V8F7)
  5-phospho-beta-D-ribosylamine + L-glutamate + diphosphate = 5-phospho-alpha-D-ribose 1-diphosphate + L-glutamine + H2O [RHEA:14905]
Step 2 of 2: phosphoribosylamine--glycine ligase (EC 6.3.4.13). Genes: CJ030_MR7G000280 (A0A6A1V8Q2)
  5-phospho-beta-D-ribosylamine + glycine + ATP = N(1)-(5-phospho-beta-D-ribosyl)glycinamide + ADP + phosphate + H(+) [RHEA:17453]

Sub-pathway: N(2)-formyl-N(1)-(5-phospho-D-ribosyl)glycinamide from N(1)-(5-phospho-D-ribosyl)glycinamide (10-formyl THF route)
Step 1 of 1: phosphoribosylglycinamide formyltransferase 1 (EC 2.1.2.2). Genes: CJ030_MR5G011862 (A0A6A1VIM9)
  N(1)-(5-phospho-beta-D-ribosyl)glycinamide + (6R)-10-formyltetrahydrofolate = N(2)-formyl-N(1)-(5-phospho-beta-D-ribosyl)glycinamide + (6S)-5,6,7,8-tetrahydrofolate + H(+) [RHEA:15053]

Sub-pathway: 5-amino-1-(5-phospho-D-ribosyl)imidazole from N(2)-formyl-N(1)-(5-phospho-D-ribosyl)glycinamide
Step 1 of 2: phosphoribosylformylglycinamidine synthase (EC 6.3.5.3). Genes: CJ030_MR3G014759 (A0A6A1VY15)
  N(2)-formyl-N(1)-(5-phospho-beta-D-ribosyl)glycinamide + L-glutamine + ATP + H2O = 2-formamido-N(1)-(5-O-phospho-beta-D-ribosyl)acetamidine + L-glutamate + ADP + phosphate + H(+) [RHEA:17129]
Step 2 of 2: phosphoribosylformylglycinamidine cyclo-ligase (EC 6.3.3.1). Genes: CJ030_MR8G026864 (A0A6A1UW18)
  2-formamido-N(1)-(5-O-phospho-beta-D-ribosyl)acetamidine + ATP = 5-amino-1-(5-phospho-beta-D-ribosyl)imidazole + ADP + phosphate + H(+) [RHEA:23032]

Pathway: IMP biosynthesis via de novo pathway (purine metabolism) in Morella rubra.
